DNA replication - Mycoplasma miroungigenitalium
KEGG pathway mmir03030
Organism: Mycoplasma miroungigenitalium (Prokaryotes > Bacteria > Mycoplasmatota > Mycoplasma)
Derived from the reference map by orthology, which does not show that the pathway is active here.
Class: Genetic Information Processing > Replication and repair

Genes
dnaE (HLA87_01725): DNA polymerase III subunit alpha [K02337; EC 2.7.7.7]
HLA87_01395: PolC-type DNA polymerase III [K03763; EC 2.7.7.7]
dnaX (HLA87_01320): DNA polymerase III subunit gamma/tau [K02343; EC 2.7.7.7]
HLA87_01340: DNA polymerase III subunit delta' [K02341; EC 2.7.7.7]
HLA87_00245: DNA polymerase III subunit delta [K02340; EC 2.7.7.7]
HLA87_01915: DNA polymerase III subunit beta [K02338; EC 2.7.7.7]
HLA87_02990: replicative DNA helicase [K02314; EC 5.6.2.3]
dnaG (HLA87_00510): DNA primase [K02316; EC 2.7.7.101]
HLA87_03460: single-stranded DNA-binding protein [K03111]
HLA87_01610: ribonuclease HII [K03470; EC 3.1.26.4]
rnhC (HLA87_01955): ribonuclease HIII [K03471; EC 3.1.26.4]
ligA (HLA87_00110): NAD-dependent DNA ligase LigA [K01972; EC 6.5.1.2]
